Organism: Chelonia mydas. Proteins placed by automatic annotation (unreviewed entries).

Member: prostaglandin-E synthase (EC 5.3.99.3). Genes: UY3_04702 (M7BLL7)
  prostaglandin H2 = prostaglandin E2 [RHEA:12893]
  prostaglandin H2 = (12S)-hydroxy-(5Z,8E,10E)-heptadecatrienoate + malonaldehyde [RHEA:48644]
Member. Genes: UY3_04102 (M7C2Z8)
  (9Z,12Z)-octadecadienoate + AH2 + O2 = (9R)-hydroxy-(10E,12Z)-octadecadienoate + A + H2O [RHEA:75447]
  (9Z,12Z)-octadecadienoate + AH2 + O2 = (13S)-hydroxy-(9Z,11E)-octadecadienoate + A + H2O [RHEA:75451]
  (9Z,12Z)-octadecadienoate + AH2 + O2 = (13R)-hydroxy-(9Z,11E)-octadecadienoate + A + H2O [RHEA:75455]
  (9Z,12Z)-octadecadienoate + AH2 + O2 = (9S)-hydroxy-(10E,12Z)-octadecadienoate + A + H2O [RHEA:75459]
Member. Genes: UY3_08174 (M7BR72)
  (9Z,12Z)-octadecadienoate + AH2 + O2 = (9S)-hydroxy-(10E,12Z)-octadecadienoate + A + H2O [RHEA:75459]
  (9Z,12Z)-octadecadienoate + AH2 + O2 = (13S)-hydroxy-(9Z,11E)-octadecadienoate + A + H2O [RHEA:75451]
  (9Z,12Z)-octadecadienoate + AH2 + O2 = (13R)-hydroxy-(9Z,11E)-octadecadienoate + A + H2O [RHEA:75455]
  (9Z,12Z)-octadecadienoate + AH2 + O2 = (9R)-hydroxy-(10E,12Z)-octadecadienoate + A + H2O [RHEA:75447]

Pathway: prostaglandin biosynthesis (lipid metabolism) in Chelonia mydas.
